Chorismate biosynthesis in Flavobacterium columnare

Class: Metabolic intermediate biosynthesis. Proteins placed by automatic annotation (unreviewed entries).

Sub-pathway: chorismate from D-erythrose 4-phosphate and phosphoenolpyruvate
Step 3 of 7: 3-dehydroquinate dehydratase (EC 4.2.1.10). Genes: aroQ (EH230_12365, A0A2N9P9M9)
  3-dehydroquinate = 3-dehydroshikimate + H2O [RHEA:21096]
Step 5 of 7: shikimate kinase (EC 2.7.1.71). Genes: aroK (EH230_02465, A0A2N9PBP1)
  shikimate + ATP = 3-phosphoshikimate + ADP + H(+) [RHEA:13121]
Step 6 of 7: 3-phosphoshikimate 1-carboxyvinyltransferase (EC 2.5.1.19). Genes: aroA (EH230_13445, A0A437U851)
  3-phosphoshikimate + phosphoenolpyruvate = 5-O-(1-carboxyvinyl)-3-phosphoshikimate + phosphate [RHEA:21256]
Step 7 of 7: chorismate synthase (EC 4.2.3.5). Genes: aroC (EH230_05000, A0A437U9K4)
  5-O-(1-carboxyvinyl)-3-phosphoshikimate = chorismate + phosphate [RHEA:21020]
